EMBL GEMs Labrenzia alexandrii DFL 11: Glycerolipid metabolism
Organism: Labrenzia alexandrii DFL 11
3 reactions and 4 genes.
The model file names no subsystems; reactions are grouped by the subsystem or pathway that their identifiers have in BiGG, VMH, KEGG or MetaCyc, so a group may be only a fragment of its pathway.

- D-Glyceraldehyde + H+ + NADPH => Glycerol + NADP+ in the cytosol. Alcohol dehydrogenase  glycerol  NADP (EC 1.1.1.72), encoded by WP_008189455.1 or WP_008193494.1.
- ATP + Dihydroxyacetone => ADP + Dihydroxyacetone phosphate + H+ in the cytosol. Dihydroxyacetone kinase (EC 2.7.1.29), encoded by WP_008193818.1.
- D-Glyceraldehyde + H2O + NAD+ => (R)-Glycerate + 2 H+ + NADH in the cytosol. D-Glyceraldehyde dehydrogenase (EC 1.2.1.3), encoded by WP_008192541.1.

Genes: WP_008189455.1, WP_008193494.1, WP_008193818.1, WP_008192541.1